Fructose and mannose metabolism in Brachyspira aalborgi PC5099IV
Subsystem of AGORA2 Brachyspira aalborgi PC5099IV, a genome-scale metabolic model of Brachyspira aalborgi PC5099IV, version 2.01. It holds 9 reactions and 10 genes.

1. D-Fructose 1-Phosphate D-Glyceraldehyde-3-Phosphate-Lyase (FBA2), EC 4.1.2.13
   D-Fructose 1-phosphate ⇌ Dihydroxyacetone phosphate + D-Glyceraldehyde  (cytosol)
   Genes: Brachyspira_aalborgi_PC5099IV__.RAST.CDS.1254 or Brachyspira_aalborgi_PC5099IV__.RAST.CDS.555

2. L-fuculose 1-phosphate aldolase (FCLPA), EC 4.1.2.17
   L-Fuculose 1-phosphate ⇌ Dihydroxyacetone phosphate + (S)-lactaldehyde  (cytosol)
   Genes: Brachyspira_aalborgi_PC5099IV__.RAST.CDS.547

3. Hexokinase (D-Mannose:ATP) (HEX4), EC 2.7.1.1, 2.7.1.7
   ATP + D-Mannose → ADP + H+ + D-Mannose 6-phosphate  (cytosol)

4. Mannose-6-Phosphate Isomerase (MAN6PI), EC 5.3.1.8
   D-Mannose 6-phosphate ⇌ D-Fructose 6-phosphate  (cytosol)
   Genes: Brachyspira_aalborgi_PC5099IV__.RAST.CDS.121 or Brachyspira_aalborgi_PC5099IV__.RAST.CDS.912

5. Phosphomannomutase (PMANM), EC 5.4.2.8
   D-Mannose 1-phosphate ⇌ D-Mannose 6-phosphate  (cytosol)
   Genes: Brachyspira_aalborgi_PC5099IV__.RAST.CDS.261

6. Hexokinase (D-Fructose:ATP) (HEX7), EC 2.7.1.1, 2.7.1.4
   ATP + D-Fructose → ADP + D-Fructose 6-phosphate + H+  (cytosol)
   Genes: Brachyspira_aalborgi_PC5099IV__.RAST.CDS.130

7. Mannose-1-Phosphate Guanylyltransferase (GDP) (MAN1PT2), EC 2.7.7.22
   GDP + H+ + D-Mannose 1-phosphate → GDP-alpha-D-mannose(2-) + phosphate  (cytosol)
   Genes: Brachyspira_aalborgi_PC5099IV__.RAST.CDS.1856

8. GDP-D-Mannose Dehydratase (GMAND), EC 4.2.1.47
   GDP-alpha-D-mannose(2-) → GDP-4-dehydro-6-deoxy-alpha-D-mannose(2-) + H2O  (cytosol)
   Genes: Brachyspira_aalborgi_PC5099IV__.RAST.CDS.1119

9. GDP-L-Fucose Synthase (GFUCS), EC 1.1.1.271
   GDP-4-dehydro-6-deoxy-alpha-D-mannose(2-) + H+ + NADPH → GDP-L-fucose(2-) + NADP+  (cytosol)
   Genes: Brachyspira_aalborgi_PC5099IV__.RAST.CDS.1120